alpha-Linolenic acid metabolism - Paenibacillus mucilaginosus KNP414
KEGG pathway pms00592
Organism: Paenibacillus mucilaginosus KNP414 (Prokaryotes > Bacteria > Bacilli > Paenibacillus)
Derived from the reference map by orthology, which does not show that the pathway is active here.
Class: Metabolism > Lipid metabolism

[Reactions]
- 3-Oxo-OPC8-CoA => OPC6-CoA. OPC6-CoA + Acetyl-CoA <=> CoA + 3-Oxo-OPC8-CoA (R07891, EC 2.3.1.16). Catalysed by acetyl-CoA acyltransferase: fadA (KNP414_06056).
- 3-Oxo-OPC6-CoA => OPC4-CoA. OPC4-CoA + Acetyl-CoA <=> CoA + 3-Oxo-OPC6-CoA (R07895, EC 2.3.1.16). Catalysed by acetyl-CoA acyltransferase: fadA.
- 3-Oxo-OPC4-CoA => (+)-7-Isojasmonic acid CoA. (+)-7-Isojasmonic acid CoA + Acetyl-CoA <=> CoA + 3-Oxo-OPC4-CoA (R07899, EC 2.3.1.16). Catalysed by acetyl-CoA acyltransferase: fadA.
